A KEGG organism pathway
Organism: Aromatoleum bremense (Prokaryotes > Bacteria > Betaproteobacteria > Aromatoleum)
Projected from a reference pathway through KEGG orthologs, so not all of it need apply to this organism.

Interactions and regulation (reference wiring, genes placed by orthology)
pbN1_09500 [MMAB] activates Cob(II)alamin by binding.
Cobamide coenzyme activates mutB.
Cobamide coenzyme binds pbN1_13400 [MMAA]/pbN1_22870 [MMAA].
pbN1_13400 [MMAA]/pbN1_22870 [MMAA] binds mutB.

Genes
pbN1_09500: ATP:cob(I)alamin adenosyltransferase [K00798; EC 2.5.1.17]
pbN1_13400: Putative GTPase [K07588; EC 3.6.5.-]
pbN1_22870: Putative transport system kinase [K07588; EC 3.6.5.-]
mutB (pbN1_22860): Methylmalonyl-CoA mutase, large subunit [K01847; EC 5.4.99.2]
metH (pbN1_19460): Methionine synthase [K00548; EC 2.1.1.13]

Name of this pathway: Cobalamin transport and metabolism - Aromatoleum bremense
KEGG pathway abre04980
Class: Organismal Systems > Digestive system
